Organism: Kozakia baliensis DSM 14400, genome GCF_001787335.1 (Alphaproteobacteria); 6 of 8 orthologous groups of one pathway present.

- CysN, Sulfate adenylyltransferase large subunit (COG2895; EC 2.7.7.4): A0U89_RS01165 (WP_070401808.1, 625 aa)
- CysC, Adenylylsulfate kinase (COG0529; EC 2.7.1.25): A0U89_RS01165 (WP_070401808.1, 625 aa)
- CysH, Phosphoadenylyl sulfate (PAPS) reductase (COG0175; EC 1.8.4.8): A0U89_RS01170 (WP_070403528.1, 264 aa), A0U89_RS01175 (WP_070401809.1, 226 aa)
- CysI, Sulfite reductase beta subunit (hemoprotein) (COG0155; EC 1.8.1.2): A0U89_RS05875 (WP_070402457.1, 556 aa), A0U89_RS06140 (WP_070402503.1, 387 aa)
- CysE, Serine acetyltransferase (COG1045; EC 2.3.1.30): A0U89_RS13475 (WP_083278470.1, 266 aa)
- CysK, Cysteine synthase (COG0031; EC 2.5.1.47): A0U89_RS11065 (WP_070403169.1, 348 aa), A0U89_RS11635 (WP_070403240.1, 333 aa)
Not found in this genome: MET3 (COG2046), CysJ (COG0369)

Pathway or system: Cysteine biosynthesis.
